# Peptidoglycan biosynthesis - Nocardia wallacei
KEGG pathway nwl00550
Organism: Nocardia wallacei (Prokaryotes > Bacteria > Actinomycetota > Nocardia)
Genes are placed on KEGG's reference pathway by orthology. The organism may not use every step.
Class: Metabolism > Glycan biosynthesis and metabolism

Reactions
* UDP-N-acetyl-alpha-D-glucosamine => UDP-N-acetyl-3-(1-carboxyvinyl)-D-glucosamine. Phosphoenolpyruvate + UDP-N-acetyl-alpha-D-glucosamine <=> UDP-N-acetyl-3-(1-carboxyvinyl)-D-glucosamine + Orthophosphate (R00660, EC 2.5.1.7). Catalysed by UDP-N-acetylglucosamine 1-carboxyvinyltransferase: murA (NWFMUON74_59520).
* UDP-N-acetyl-3-(1-carboxyvinyl)-D-glucosamine => UDP-N-acetylmuramate. UDP-N-acetylmuramate + NAD+ <=> UDP-N-acetyl-3-(1-carboxyvinyl)-D-glucosamine + NADH + H+ (R03191, EC 1.3.1.98). Catalysed by UDP-N-acetylmuramate dehydrogenase: murB (NWFMUON74_66120).
* UDP-N-acetylmuramate => UDP-N-acetylmuramoyl-L-alanine. ATP + UDP-N-acetylmuramate + L-Alanine <=> ADP + Orthophosphate + UDP-N-acetylmuramoyl-L-alanine (R03193, EC 6.3.2.8). Catalysed by UDP-N-acetylmuramate--alanine ligase: murC (NWFMUON74_48210).
* UDP-N-acetylmuramoyl-L-alanine => UDP-N-acetylmuramoyl-L-alanyl-D-glutamate. ATP + UDP-N-acetylmuramoyl-L-alanine + D-Glutamate <=> ADP + Orthophosphate + UDP-N-acetylmuramoyl-L-alanyl-D-glutamate (R02783, EC 6.3.2.9). Catalysed by UDP-N-acetylmuramoylalanine--D-glutamate ligase: murD (NWFMUON74_48240).
* UDP-N-acetylmuramoyl-L-alanyl-gamma-D-glutamyl-L-lysine + D-Alanyl-D-alanine => UDPMurNAc(oyl-L-Ala-D-gamma-Glu-L-Lys-D-Ala-D-Ala). ATP + UDP-N-acetylmuramoyl-L-alanyl-gamma-D-glutamyl-L-lysine + D-Alanyl-D-alanine <=> ADP + Orthophosphate + UDPMurNAc(oyl-L-Ala-D-gamma-Glu-L-Lys-D-Ala-D-Ala) (R04573, EC 6.3.2.10). Catalysed by UDP-N-acetylmuramoyl-tripeptide--D-alanyl-D-alanine ligase: murF (NWFMUON74_48260).
* UDPMurNAc(oyl-L-Ala-D-gamma-Glu-L-Lys-D-Ala-D-Ala) + di-trans,poly-cis-Undecaprenyl phosphate => MurAc(oyl-L-Ala-D-gamma-Glu-L-Lys-D-Ala-D-Ala)-diphospho-undecaprenol. UDPMurNAc(oyl-L-Ala-D-gamma-Glu-L-Lys-D-Ala-D-Ala) + di-trans,poly-cis-Undecaprenyl phosphate <=> UMP + MurAc(oyl-L-Ala-D-gamma-Glu-L-Lys-D-Ala-D-Ala)-diphospho-undecaprenol (R05629, EC 2.7.8.13). Catalysed by phospho-N-acetylmuramoyl-pentapeptide-transferase: mraY (NWFMUON74_48250).
* MurAc(oyl-L-Ala-D-gamma-Glu-L-Lys-D-Ala-D-Ala)-diphospho-undecaprenol => Undecaprenyl-diphospho-N-acetylmuramoyl-(N-acetylglucosamine)-L-alanyl-gamma-D-glutamyl-L-lysyl-D-alanyl-D-alanine. MurAc(oyl-L-Ala-D-gamma-Glu-L-Lys-D-Ala-D-Ala)-diphospho-undecaprenol + UDP-N-acetyl-alpha-D-glucosamine <=> Undecaprenyl-diphospho-N-acetylmuramoyl-(N-acetylglucosamine)-L-alanyl-gamma-D-glutamyl-L-lysyl-D-alanyl-D-alanine + UDP (R05662, EC 2.4.1.227). Catalysed by UDP-N-acetylglucosamine--N-acetylmuramyl-(pentapeptide) pyrophosphoryl-undecaprenol N-acetylglucosamine transferase: murG (NWFMUON74_48220).
* Undecaprenyl-diphospho-N-acetylmuramoyl-(N-acetylglucosamine)-L-alanyl-gamma-D-glutamyl-L-lysyl-D-alanyl-D-alanine => Undecaprenyl-diphospho-N-acetylmuramoyl-(N-acetylglucosamine)-L-alanyl-D-isoglutaminyl-L-lysyl-D-alanyl-D-alanine. ATP + Undecaprenyl-diphospho-N-acetylmuramoyl-(N-acetylglucosamine)-L-alanyl-gamma-D-glutamyl-L-lysyl-D-alanyl-D-alanine + Ammonia <=> ADP + Orthophosphate + Undecaprenyl-diphospho-N-acetylmuramoyl-(N-acetylglucosamine)-L-alanyl-D-isoglutaminyl-L-lysyl-D-alanyl-D-alanine (R05030, EC 6.3.5.13). Catalysed by lipid II isoglutaminyl synthase (glutamine-hydrolysing): NWFMUON74_02940; lipid II isoglutaminyl synthase (glutamine-hydrolysing): NWFMUON74_02930.
* UDP-N-acetylmuramoyl-L-alanyl-D-glutamate => UDP-N-acetylmuramoyl-L-alanyl-gamma-D-glutamyl-meso-2,6-diaminopimelate. ATP + UDP-N-acetylmuramoyl-L-alanyl-D-glutamate + meso-2,6-Diaminoheptanedioate <=> ADP + Orthophosphate + UDP-N-acetylmuramoyl-L-alanyl-gamma-D-glutamyl-meso-2,6-diaminopimelate (R02788, EC 6.3.2.13). Catalysed by UDP-N-acetylmuramoyl-L-alanyl-D-glutamate--2,6-diaminopimelate ligase: murE (NWFMUON74_48270).
* UDP-N-acetylmuramoyl-L-alanyl-gamma-D-glutamyl-meso-2,6-diaminopimelate + D-Alanyl-D-alanine => UDP-N-acetylmuramoyl-L-alanyl-D-glutamyl-6-carboxy-L-lysyl-D-alanyl-D-alanine. ATP + UDP-N-acetylmuramoyl-L-alanyl-gamma-D-glutamyl-meso-2,6-diaminopimelate + D-Alanyl-D-alanine <=> ADP + Orthophosphate + UDP-N-acetylmuramoyl-L-alanyl-D-glutamyl-6-carboxy-L-lysyl-D-alanyl-D-alanine (R04617, EC 6.3.2.10). Catalysed by UDP-N-acetylmuramoyl-tripeptide--D-alanyl-D-alanine ligase: murF.
* UDP-N-acetylmuramoyl-L-alanyl-D-glutamyl-6-carboxy-L-lysyl-D-alanyl-D-alanine + di-trans,poly-cis-Undecaprenyl phosphate => Undecaprenyl-diphospho-N-acetylmuramoyl-L-alanyl-D-glutamyl-meso-2,6-diaminopimeloyl-D-alanyl-D-alanine. UDP-N-acetylmuramoyl-L-alanyl-D-glutamyl-6-carboxy-L-lysyl-D-alanyl-D-alanine + di-trans,poly-cis-Undecaprenyl phosphate <=> UMP + Undecaprenyl-diphospho-N-acetylmuramoyl-L-alanyl-D-glutamyl-meso-2,6-diaminopimeloyl-D-alanyl-D-alanine (R05630, EC 2.7.8.13). Catalysed by phospho-N-acetylmuramoyl-pentapeptide-transferase: mraY.
* Undecaprenyl-diphospho-N-acetylmuramoyl-L-alanyl-D-glutamyl-meso-2,6-diaminopimeloyl-D-alanyl-D-alanine => Undecaprenyl-diphospho-N-acetylmuramoyl-(N-acetylglucosamine)-L-alanyl-D-glutamyl-meso-2,6-diaminopimeloyl-D-alanyl-D-alanine. Undecaprenyl-diphospho-N-acetylmuramoyl-L-alanyl-D-glutamyl-meso-2,6-diaminopimeloyl-D-alanyl-D-alanine + UDP-N-acetyl-alpha-D-glucosamine <=> Undecaprenyl-diphospho-N-acetylmuramoyl-(N-acetylglucosamine)-L-alanyl-D-glutamyl-meso-2,6-diaminopimeloyl-D-alanyl-D-alanine + UDP (R05032, EC 2.4.1.227). Catalysed by UDP-N-acetylglucosamine--N-acetylmuramyl-(pentapeptide) pyrophosphoryl-undecaprenol N-acetylglucosamine transferase: murG.
* UDP-N-acetyl-3-(1-carboxyvinyl)-D-glucosamine => UDP-N-acetylmuramate. UDP-N-acetylmuramate + NADP+ <=> UDP-N-acetyl-3-(1-carboxyvinyl)-D-glucosamine + NADPH + H+ (R03192, EC 1.3.1.98). Catalysed by UDP-N-acetylmuramate dehydrogenase: murB.
* D-Alanine <=> D-Alanyl-D-alanine. ATP + 2 D-Alanine <=> ADP + Orthophosphate + D-Alanyl-D-alanine (R01150, EC 6.3.2.4). Catalysed by D-alanine-D-alanine ligase: ddl (NWFMUON74_20640).
* trans,trans-Farnesyl diphosphate => di-trans,poly-cis-Undecaprenyl diphosphate. trans,trans-Farnesyl diphosphate + 8 Isopentenyl diphosphate <=> di-trans,poly-cis-Undecaprenyl diphosphate + 8 Diphosphate (R06447, EC 2.5.1.31). Catalysed by undecaprenyl diphosphate synthase: uppS_2 (NWFMUON74_53100).
* di-trans,poly-cis-Undecaprenyl diphosphate => di-trans,poly-cis-Undecaprenyl phosphate. di-trans,poly-cis-Undecaprenyl diphosphate + H2O <=> di-trans,poly-cis-Undecaprenyl phosphate + Orthophosphate (R05627, EC 3.6.1.27). Catalysed by undecaprenyl-diphosphatase: uppP_1 (NWFMUON74_07490), uppP_2 (NWFMUON74_33130).

Other genes on the map
* NWFMUON74_00330: cell division protein FtsW [K03588; EC 2.4.99.28]
* ftsW (NWFMUON74_48230): putative lipid II flippase FtsW [K03588; EC 2.4.99.28]
* pbpB (NWFMUON74_48280): penicillin-binding protein B [K03587; EC 3.4.16.4]
* NWFMUON74_00320: putative penicillin-binding protein PbpA [K05364]
* NWFMUON74_18170: D-alanyl-D-alanine carboxypeptidase [K07258; EC 3.4.16.4]
* NWFMUON74_62150: putative penicillin-binding protein DacB1 [K07258; EC 3.4.16.4]
* NWFMUON74_04000: peptidase S13 (D-alanyl-D-alanine carboxypeptidase [K07259; EC 3.4.16.4, 3.4.21.-]
* NWFMUON74_26220: hypothetical protein [K07260; EC 3.4.17.14]
* NWFMUON74_31560: hypothetical protein [K07260; EC 3.4.17.14]
